Isoprenoid biosynthesis in Candidatus Nitricoxidivorans perseverans

Genome GCA_030246985.1 (Betaproteobacteria); 8 of 18 orthologous groups present.

- GpsA, Glycerol-3-phosphate dehydrogenase (COG0240; EC 1.1.1.94): OHM77_10885 (WIM05196.1, 327 aa)
  (1) sn-glycerol 3-phosphate + NAD(+) = dihydroxyacetone phosphate + NADH + H(+). (2) sn-glycerol 3-phosphate + NADP(+) = dihydroxyacetone phosphate + NADPH + H(+)
- Dxr, 1-deoxy-D-xylulose 5-phosphate reductoisomerase (COG0743; EC 1.1.1.267): OHM77_02625 (WIM06209.1, 389 aa)
  2-C-methyl-D-erythritol 4-phosphate + NADP(+) = 1-deoxy-D-xylulose 5-phosphate + NADPH + H(+)
- IspA, Geranylgeranyl pyrophosphate synthase (COG0142; EC 2.5.1.10): OHM77_11210 (WIM05252.1, 322 aa), OHM77_12730 (WIM05527.1, 289 aa)
  isopentenyl diphosphate + (2E)-geranyl diphosphate = (2E,6E)-farnesyl diphosphate + diphosphate
- IspD, 2-C-methyl-D-erythritol 4-phosphate cytidylyltransferase (COG1211; EC 2.7.7.60): OHM77_02490 (WIM06182.1, 232 aa)
  2-C-methyl-D-erythritol 4-phosphate + CTP + H(+) = 4-CDP-2-C-methyl-D-erythritol + diphosphate
- IspE, 4-diphosphocytidyl-2-C-methyl-D-erythritol 2-phosphate synthase (COG1947; EC 2.7.1.148): OHM77_08525 (WIM04743.1, 279 aa)
  4-CDP-2-C-methyl-D-erythritol + ATP = 4-CDP-2-C-methyl-D-erythritol 2-phosphate + ADP + H(+)
- IspF, 2-C-methyl-D-erythritol 2,4-cyclodiphosphate synthase (COG0245; EC 4.6.1.12): OHM77_02495 (WIM06183.1, 161 aa)
  4-CDP-2-C-methyl-D-erythritol 2-phosphate = 2-C-methyl-D-erythritol 2,4-cyclic diphosphate + CMP
- IspG, 4-hydroxy-3-methylbut-2-enyl diphosphate synthase IspG/GcpE (COG0821; EC 1.17.7.1;EC 1.17.7.3): OHM77_03960 (WIM06438.1, 406 aa)
  (2E)-4-hydroxy-3-methylbut-2-enyl diphosphate + 2 oxidized [2Fe-2S]-[ferredoxin] + H2O = 2-C-methyl-D-erythritol 2,4-cyclic diphosphate + 2 reduced [2Fe-2S]-[ferredoxin] + H(+); (2E)-4-hydroxy-3-methylbut-2-enyl diphosphate + oxidized [flavodoxin] + H2O + 2 H(+) = 2-C-methyl-D-erythritol 2,4-cyclic diphosphate + reduced [flavodoxin]
- IspH, 4-Hydroxy-3-methylbut-2-enyl diphosphate reductase IspH (COG0761; EC 1.17.7.4): OHM77_12905 (WIM05562.1, 305 aa)
  (1) isopentenyl diphosphate + 2 oxidized [2Fe-2S]-[ferredoxin] + H2O = (2E)-4-hydroxy-3-methylbut-2-enyl diphosphate + 2 reduced [2Fe-2S]-[ferredoxin] + 2 H(+). (2) dimethylallyl diphosphate + 2 oxidized [2Fe-2S]-[ferredoxin] + H2O = (2E)-4-hydroxy-3-methylbut-2-enyl diphosphate + 2 reduced [2Fe-2S]-[ferredoxin] + 2 H(+)
Not found in this genome: GlpA (COG0578), DAK1 (COG2376), GldA (COG0371), PksG (COG3425), HMG1 (COG1257), ERG12 (COG1577), ERG8 (COG3890), MVD1 (COG3407), Idi (COG1443), LldD (COG1304)
